CTP biosynthesis via de novo pathway in Hyaloperonospora arabidopsidis Emoy2

Class: Pyrimidine metabolism. Proteins placed by automatic annotation (unreviewed entries).

Sub-pathway: CTP from UDP
Step 2 of 2: CTP synthase (glutamine hydrolyzing) (EC 6.3.4.2). Genes: HpaG812265 (M4C086)
  UTP + L-glutamine + ATP + H2O = CTP + L-glutamate + ADP + phosphate + 2 H(+) [RHEA:26426]
